# PPP1R3G
Organism: Homo sapiens
Evidence: text mining, prediction, high-throughput screens or automatic expansion of pathway diagrams; not curated as such by hand
Identifier: B7ZBB8
Protein name: Protein phosphatase 1 regulatory subunit 3G

Text-mined or predicted regulation:
1. Transcription factors without a cited paper, each regulates transcription of PPP1R3G: CEBPA, CTCF, EGR1, HNF4A, STAT1, TFAP2C [PAZAR, DoRothEA confidence D]; MBD2 [HOCOMOCO, ReMap, DoRothEA confidence C]; ZHX2 [ReMap, DoRothEA confidence D]

Intercellular roles and location: intracellular